Clusters of the STRING functional association network
Organism: Coffea canephora

Response to superoxide, and Catalase activity: A0A068TPC8, A0A068TRK8, A0A068TS95, A0A068TXM1, A0A068U0H3, A0A068U2G9, A0A068UBX1, A0A068UG90, A0A068UHA7, A0A068UI43, A0A068UN88, A0A068UNG7, A0A068UQD7, A0A068UZE8, A0A068UZX8, A0A068V0I6, A0A068V0J9, A0A068V350, A0A068V453, A0A068VCS5, A0A068VQQ9
Response to superoxide, and Catalase activity: A0A068TPC8, A0A068TRK8, A0A068TS95, A0A068TXM1, A0A068U2G9, A0A068UBX1, A0A068UG90, A0A068UHA7, A0A068UNG7, A0A068UQD7, A0A068UZE8, A0A068UZX8, A0A068V0J9, A0A068V350, A0A068VCS5, A0A068VQQ9
Superoxide dismutase activity, and Glyoxal metabolic process: A0A068TPC8, A0A068TS95, A0A068UG90, A0A068UHA7, A0A068UNG7, A0A068UQD7, A0A068UZE8, A0A068UZX8, A0A068V0J9, A0A068V350, A0A068VCS5
Superoxide dismutase activity: A0A068TS95, A0A068UHA7, A0A068UQD7, A0A068UZE8, A0A068UZX8, A0A068V350
Leucine rich repeat, and Leucine-rich repeat-containing N-terminal, plant-type: A0A068TKW0, A0A068TLN0, A0A068TLN7, A0A068TLT8, A0A068TN17, A0A068TNX8, A0A068TP35, A0A068TPF1, A0A068TQS6, A0A068TSJ5, A0A068TW37, A0A068TX25, A0A068U027, A0A068U032, A0A068U0E6, A0A068U170, A0A068U1I8, A0A068U1V0, A0A068U222, A0A068U302, A0A068U3X3, A0A068U4F3, A0A068U867, A0A068U8K9, A0A068UBF7, A0A068UCE3, A0A068UD60, A0A068UDL8, A0A068UG25, A0A068UJR3, A0A068UP53, A0A068USK7, A0A068UTH5, A0A068UUZ2, A0A068UW33, A0A068UXD4, A0A068UY97, A0A068V286, A0A068V4L6, A0A068V6X5, A0A068V9W3, A0A068VBG2, A0A068VFA4, A0A068VFM8, A0A068VFX4, A0A068VHZ6, A0A068VIY0, A0A068VJC7, A0A068VJS8, A0A068VK20, A0A068VK25, A0A068VKP9, A0A068VKX2, A0A068VL72, A0A068VLH9, A0A068VM87
Mixed, incl. Leucine rich repeat, and Leucine rich repeat 4: A0A068TKW0, A0A068TLN0, A0A068TLN7, A0A068TLT8, A0A068TNX8, A0A068TP35, A0A068TPF1, A0A068TQS6, A0A068TSJ5, A0A068TX25, A0A068U027, A0A068U032, A0A068U0E6, A0A068U1I8, A0A068U1V0, A0A068U222, A0A068U302, A0A068U3X3, A0A068U4F3, A0A068U867, A0A068U8K9, A0A068UBF7, A0A068UD60, A0A068UDL8, A0A068UG25, A0A068USK7, A0A068UTH5, A0A068UUZ2, A0A068UY97, A0A068V286, A0A068V4L6, A0A068VBG2, A0A068VFA4, A0A068VFM8, A0A068VFX4, A0A068VHZ6, A0A068VJS8, A0A068VK20, A0A068VKP9, A0A068VKX2, A0A068VL72, A0A068VLH9
Mixed, incl. Protein disulfide isomerase activity, and Prolyl 4-hydroxylase alpha subunit, Fe(2+) 2OG dioxygenase domain: A0A068TMJ2, A0A068TMU0, A0A068TNW5, A0A068TP47, A0A068TSB4, A0A068TSC6, A0A068TXV6, A0A068TYJ8, A0A068TZS7, A0A068U2E5, A0A068U335, A0A068U6M9, A0A068U6W5, A0A068U781, A0A068U7T3, A0A068U838, A0A068U8Z8, A0A068U950, A0A068U9P5, A0A068UAG9, A0A068UB86, A0A068UBG7, A0A068UC32, A0A068UFV2, A0A068UFZ8, A0A068UG80, A0A068UGM7, A0A068UIV0, A0A068URI5, A0A068V6V6, A0A068V9A4, A0A068VA98, A0A068VBP9, A0A068VBQ5, A0A068VF20, A0A068VF92, A0A068VH68, A0A068VJ22, A0A068VLE0, A0A068VMK5
Mixed, incl. Tissue homeostasis, and Pollen receptor-like kinase 1-6/SFR4-like: A0A068TKW0, A0A068TLN0, A0A068TLN7, A0A068TLT8, A0A068TP35, A0A068TPF1, A0A068TQS6, A0A068TSJ5, A0A068U032, A0A068U0E6, A0A068U1V0, A0A068U222, A0A068U302, A0A068U3X3, A0A068U4F3, A0A068U8K9, A0A068UBF7, A0A068UDL8, A0A068UUZ2, A0A068UY97, A0A068V286, A0A068VFA4, A0A068VFM8, A0A068VFX4, A0A068VK20, A0A068VKP9, A0A068VKX2, A0A068VLH9
Mixed, incl. Protein disulfide isomerase activity, and Calreticulin/calnexin: A0A068TMJ2, A0A068TMU0, A0A068TNW5, A0A068TP47, A0A068TSB4, A0A068TSC6, A0A068TXV6, A0A068TYJ8, A0A068TZS7, A0A068U2E5, A0A068U6M9, A0A068U6W5, A0A068U781, A0A068U7T3, A0A068U838, A0A068U8Z8, A0A068U950, A0A068UAG9, A0A068UB86, A0A068UBG7, A0A068UC32, A0A068UFZ8, A0A068UG80, A0A068UIV0, A0A068URI5, A0A068V6V6, A0A068V9A4, A0A068VA98, A0A068VBP9, A0A068VBQ5, A0A068VF92, A0A068VH68, A0A068VJ22, A0A068VLE0, A0A068VMK5
Protein disulfide isomerase activity, and Calreticulin/calnexin: A0A068TMJ2, A0A068TMU0, A0A068TNW5, A0A068TP47, A0A068TSC6, A0A068TXV6, A0A068TYJ8, A0A068TZS7, A0A068U2E5, A0A068U6M9, A0A068U781, A0A068U7T3, A0A068U8Z8, A0A068UB86, A0A068UBG7, A0A068UC32, A0A068UFZ8, A0A068UG80, A0A068UIV0, A0A068URI5, A0A068V6V6, A0A068V9A4, A0A068VA98, A0A068VBP9, A0A068VBQ5, A0A068VF92, A0A068VH68, A0A068VJ22, A0A068VLE0, A0A068VMK5
Protein disulfide isomerase activity, and Calreticulin/calnexin: A0A068TNW5, A0A068TP47, A0A068TXV6, A0A068TYJ8, A0A068TZS7, A0A068U2E5, A0A068U6M9, A0A068U7T3, A0A068U8Z8, A0A068UB86, A0A068UBG7, A0A068UC32, A0A068UFZ8, A0A068UG80, A0A068UIV0, A0A068URI5, A0A068V9A4, A0A068VA98, A0A068VBP9, A0A068VBQ5, A0A068VF92, A0A068VH68, A0A068VJ22, A0A068VLE0, A0A068VMK5
Protein disulfide isomerase activity, and Calreticulin/calnexin: A0A068TP47, A0A068TYJ8, A0A068U6M9, A0A068U7T3, A0A068UB86, A0A068UBG7, A0A068UC32, A0A068UFZ8, A0A068UIV0, A0A068URI5, A0A068V9A4, A0A068VBP9, A0A068VBQ5, A0A068VF92, A0A068VH68, A0A068VJ22, A0A068VLE0, A0A068VMK5
Mixed, incl. Disulphide isomerase, and Calreticulin/calnexin: A0A068U7T3, A0A068UB86, A0A068UBG7, A0A068UC32, A0A068UFZ8, A0A068URI5, A0A068V9A4, A0A068VBP9, A0A068VF92, A0A068VH68, A0A068VLE0, A0A068VMK5
Disulphide isomerase, and Protein folding in endoplasmic reticulum: A0A068UB86, A0A068UBG7, A0A068UC32, A0A068UFZ8, A0A068URI5, A0A068VBP9
Mixed, incl. Tissue homeostasis, and Pollen receptor-like kinase 1-6/SFR4-like: A0A068TLN0, A0A068TPF1, A0A068U032, A0A068U0E6, A0A068U1V0, A0A068U302, A0A068U3X3, A0A068U4F3, A0A068U8K9, A0A068UBF7, A0A068UDL8, A0A068UUZ2, A0A068UY97, A0A068V286, A0A068VFX4, A0A068VK20, A0A068VKX2
Tissue homeostasis, and Pollen receptor-like kinase 1-6/SFR4-like: A0A068TPF1, A0A068U1V0, A0A068U3X3, A0A068U4F3, A0A068UBF7, A0A068UDL8, A0A068UY97, A0A068VFX4
UDP-glucosylation, and Protein demannosylation: A0A068TMJ2, A0A068TMU0, A0A068TSC6, A0A068U781, A0A068V6V6
Glutathione conjugation, and Glutathione peroxidase activity: A0A068TSP1, A0A068TT50, A0A068TWF1, A0A068TY44, A0A068TZL6, A0A068TZP7, A0A068U3X4, A0A068U5M9, A0A068U5Q9, A0A068U6A1, A0A068U747, A0A068U751, A0A068U7C7, A0A068U7Q6, A0A068U7Q9, A0A068U9T6, A0A068UC25, A0A068UC98, A0A068UE15, A0A068UE52, A0A068UFZ4, A0A068UGK5, A0A068UHC8, A0A068UHG3, A0A068UIJ2, A0A068UK95, A0A068ULZ0, A0A068UNF2, A0A068UQ85, A0A068UQZ8, A0A068URT7, A0A068USX5, A0A068UTK9, A0A068V0A7, A0A068V4I1, A0A068V9U2, A0A068VEI8, A0A068VG62, A0A068VIP8, A0A068VL08, A0A068VR55
Glutathione S-transferase, C-terminal, and Glutathione peroxidase activity: A0A068TSP1, A0A068TT50, A0A068TWF1, A0A068TY44, A0A068TZL6, A0A068TZP7, A0A068U3X4, A0A068U5M9, A0A068U5Q9, A0A068U747, A0A068U751, A0A068U7C7, A0A068U7Q6, A0A068U7Q9, A0A068U9T6, A0A068UC98, A0A068UE15, A0A068UE52, A0A068UFZ4, A0A068UGK5, A0A068UHC8, A0A068UHG3, A0A068ULZ0, A0A068UNF2, A0A068UQ85, A0A068UQZ8, A0A068URT7, A0A068USX5, A0A068V0A7, A0A068V4I1, A0A068V9U2, A0A068VEI8, A0A068VG62, A0A068VIP8, A0A068VL08, A0A068VR55
Glutathione S-transferase, C-terminal, and Glutathione peroxidase activity: A0A068TSP1, A0A068TT50, A0A068TWF1, A0A068TY44, A0A068TZL6, A0A068TZP7, A0A068U3X4, A0A068U5M9, A0A068U5Q9, A0A068U747, A0A068U751, A0A068U7C7, A0A068U7Q6, A0A068U7Q9, A0A068U9T6, A0A068UE15, A0A068UE52, A0A068UFZ4, A0A068UGK5, A0A068UHC8, A0A068UHG3, A0A068ULZ0, A0A068UNF2, A0A068UQ85, A0A068UQZ8, A0A068USX5, A0A068V4I1, A0A068V9U2, A0A068VEI8, A0A068VIP8, A0A068VL08
Mixed, incl. Glutathione peroxidase activity, and Glutathione S-transferase L1/2/3: A0A068TT50, A0A068TZL6, A0A068TZP7, A0A068U3X4, A0A068U5M9, A0A068U5Q9, A0A068U747, A0A068U751, A0A068U7C7, A0A068U7Q6, A0A068U7Q9, A0A068U9T6, A0A068UE15, A0A068UE52, A0A068UFZ4, A0A068UGK5, A0A068UHC8, A0A068ULZ0, A0A068UNF2, A0A068UQ85, A0A068UQZ8, A0A068USX5, A0A068V4I1, A0A068VEI8, A0A068VIP8, A0A068VL08
Mixed, incl. Glutathione peroxidase activity, and Glutathione S-transferase L1/2/3: A0A068TT50, A0A068TZL6, A0A068TZP7, A0A068U3X4, A0A068U5M9, A0A068U5Q9, A0A068U747, A0A068U7C7, A0A068U7Q6, A0A068U7Q9, A0A068U9T6, A0A068UE15, A0A068UE52, A0A068UGK5, A0A068UHC8, A0A068UNF2, A0A068UQ85, A0A068V4I1, A0A068VEI8, A0A068VIP8, A0A068VL08
Mixed, incl. Glutathione peroxidase, and Gamma-glutamyltranspeptidase: A0A068TT50, A0A068TZL6, A0A068TZP7, A0A068U3X4, A0A068U5M9, A0A068U5Q9, A0A068U747, A0A068UE15, A0A068UGK5, A0A068UHC8, A0A068UNF2, A0A068UQ85, A0A068V4I1, A0A068VEI8, A0A068VL08
Glutathione peroxidase, and Gamma-glutamyltranspeptidase: A0A068TT50, A0A068TZL6, A0A068U3X4, A0A068U5M9, A0A068UGK5, A0A068UHC8, A0A068UNF2, A0A068UQ85, A0A068VEI8, A0A068VL08
Glutathione peroxidase, and Glutathione reductase: A0A068TT50, A0A068UNF2, A0A068UQ85, A0A068VEI8, A0A068VL08
Mixed, incl. Toxin catabolic process, and Glutathione S-transferase Omega/GSH: A0A068TLG5, A0A068TRC4, A0A068TS94, A0A068TUP6, A0A068TUT4, A0A068U4W3, A0A068U831, A0A068U860, A0A068UAA2, A0A068UEB1, A0A068UHD1, A0A068UIS3, A0A068UMA6, A0A068UML0, A0A068UMV0, A0A068UN92, A0A068UNF5, A0A068URV3, A0A068USP3, A0A068UYQ0, A0A068V752, A0A068VAM4, A0A068VB15, A0A068VB41, A0A068VDL6, A0A068VN92, A0A068VR91
Mixed, incl. Glutathione S-transferase T1/2/3, and Glutathione S-transferase Omega/GSH: A0A068U860, A0A068UAA2, A0A068UHD1, A0A068UIS3, A0A068UMA6, A0A068UMV0, A0A068UN92, A0A068UNF5, A0A068URV3, A0A068VB15, A0A068VB41, A0A068VN92
Mixed, incl. Eukaryotic translation elongation factor 1 complex, and Glutathione S-transferases, class Zeta , C-terminal: A0A068UAA2, A0A068UHD1, A0A068UIS3, A0A068UMA6, A0A068UNF5, A0A068VB15
L-phenylalanine catabolic process, and Aldehyde dehydrogenase, glutamic acid active site: A0A068TLG5, A0A068TRC4, A0A068TS94, A0A068TUP6, A0A068TUT4, A0A068U4W3, A0A068U831, A0A068UEB1, A0A068UYQ0, A0A068V752, A0A068VAM4, A0A068VDL6, A0A068VR91
L-phenylalanine catabolic process: A0A068TUP6, A0A068U831, A0A068UEB1, A0A068V752, A0A068VAM4, A0A068VDL6
Mixed, incl. Peptide hormone binding, and Leucine Rich repeats (2 copies): A0A068TLN0, A0A068U032, A0A068U302, A0A068U8K9, A0A068UUZ2, A0A068V286
Arginine biosynthetic process, and Lysine biosynthesis: A0A068TL23, A0A068TMK0, A0A068TPJ2, A0A068TZ13, A0A068TZW9, A0A068U169, A0A068U2T9, A0A068U317, A0A068U367, A0A068U8E7, A0A068UAK7, A0A068UAS8, A0A068UDK6, A0A068UDU8, A0A068UQX8, A0A068URV8, A0A068USH8, A0A068UTI6, A0A068UTS2, A0A068UW79, A0A068UWC2, A0A068UWK6, A0A068UWP3, A0A068UWU5, A0A068UZ42, A0A068V1G3, A0A068V7E0, A0A068V8A0, A0A068V8D4, A0A068VDE1, A0A068VEV6, A0A068VGG8, A0A068VGI1, A0A068VH80, A0A068VHH5, A0A068VIL7, A0A068VKC2, A0A068VKI5, A0A068VLN5, A0A068VLQ3, A0A068VLY8, A0A068VN46
Arginine biosynthetic process, and Biotin metabolic process: A0A068TPJ2, A0A068U169, A0A068U2T9, A0A068U317, A0A068U367, A0A068U8E7, A0A068UDK6, A0A068UQX8, A0A068URV8, A0A068USH8, A0A068UTI6, A0A068UTS2, A0A068UW79, A0A068UWC2, A0A068UWK6, A0A068UWP3, A0A068UWU5, A0A068UZ42, A0A068V1G3, A0A068V7E0, A0A068VDE1, A0A068VEV6, A0A068VGI1, A0A068VKI5, A0A068VLQ3, A0A068VLY8
Arginine biosynthetic process: A0A068TPJ2, A0A068U2T9, A0A068U8E7, A0A068UDK6, A0A068URV8, A0A068USH8, A0A068UTS2, A0A068UW79, A0A068UWC2, A0A068UWK6, A0A068UWP3, A0A068UWU5, A0A068UZ42, A0A068V1G3, A0A068V7E0, A0A068VDE1, A0A068VEV6, A0A068VGI1, A0A068VKI5, A0A068VLQ3, A0A068VLY8
Arginine biosynthetic process: A0A068TPJ2, A0A068U2T9, A0A068U8E7, A0A068UDK6, A0A068URV8, A0A068USH8, A0A068UTS2, A0A068UW79, A0A068UWC2, A0A068UWK6, A0A068UZ42, A0A068VDE1, A0A068VEV6, A0A068VGI1, A0A068VKI5, A0A068VLQ3
Arginine biosynthetic process: A0A068U2T9, A0A068U8E7, A0A068URV8, A0A068USH8, A0A068UWK6, A0A068UZ42, A0A068VDE1, A0A068VEV6, A0A068VGI1, A0A068VKI5, A0A068VLQ3
Urea cycle, and ArgJ family: A0A068U8E7, A0A068URV8, A0A068USH8, A0A068VKI5, A0A068VLQ3
Aspartate/ornithine carbamoyltransferase, and Carbamoyl-phosphate synthase (glutamine-hydrolyzing) activity: A0A068UWK6, A0A068UZ42, A0A068VDE1, A0A068VEV6, A0A068VGI1
Lysine biosynthesis, and Lysine catabolic process: A0A068TL23, A0A068TMK0, A0A068TZ13, A0A068TZW9, A0A068UAK7, A0A068UAS8, A0A068UDU8, A0A068V8A0, A0A068V8D4, A0A068VGG8, A0A068VH80, A0A068VHH5, A0A068VIL7, A0A068VKC2, A0A068VLN5, A0A068VN46
Lysine biosynthesis: A0A068TL23, A0A068TMK0, A0A068TZ13, A0A068TZW9, A0A068UAK7, A0A068V8A0, A0A068V8D4, A0A068VHH5, A0A068VKC2, A0A068VN46
